Regulon: PH01001338G0010 targets
Species: Phyllostachys heterocycla
Database: PlantRegMap
Method: promoter scan with the factor's binding motif, no further support

Genes with the motif in their promoter (892):
PH01000000G0550, PH01000000G0710, PH01000000G1840, PH01000000G2160, PH01000000G2260, PH01000000G4500, PH01000000G4700, PH01000000G7190, PH01000001G0900, PH01000001G2010, PH01000001G3650, PH01000001G4050, PH01000002G0760, PH01000002G2380, PH01000002G2840, PH01000005G0050, PH01000005G1660, PH01000006G0210, PH01000007G0730, PH01000007G1960, PH01000007G3320, PH01000009G1510, PH01000011G2050, PH01000012G1300, PH01000013G0290,
PH01000013G1120, PH01000014G1270, PH01000014G2320, PH01000014G2470, PH01000015G0350, PH01000015G0530, PH01000015G1320, PH01000015G2060, PH01000015G2760, PH01000017G2400, PH01000018G0310, PH01000018G0760, PH01000019G0810, PH01000019G2270, PH01000020G1080, PH01000020G1560, PH01000020G1860, PH01000021G1070, PH01000021G1460, PH01000023G0560, PH01000023G1710, PH01000023G2080, PH01000024G0850, PH01000024G1560, PH01000027G2010,
PH01000028G2550, PH01000028G2600, PH01000028G2610, PH01000029G1340, PH01000029G2160, PH01000029G2400, PH01000031G0380, PH01000032G1540, PH01000034G2110, PH01000035G0110, PH01000035G0490, PH01000035G2440, PH01000037G0430, PH01000039G0450, PH01000040G1480, PH01000041G1000, PH01000043G1290, PH01000045G0080, PH01000045G1480, PH01000046G1780, PH01000047G0420, PH01000047G1060, PH01000048G0270, PH01000051G0420, PH01000053G1380,
PH01000055G1400, PH01000055G1690, PH01000056G0980, PH01000056G1870, PH01000057G0450, PH01000057G1570, PH01000058G1380, PH01000058G1430, PH01000062G1410, PH01000063G1020, PH01000063G1840, PH01000063G1880, PH01000064G2200, PH01000065G0300, PH01000067G0360, PH01000068G0120, PH01000070G1470, PH01000070G2140, PH01000074G0790, PH01000074G1210, PH01000075G0860, PH01000076G1860, PH01000077G1020, PH01000077G1720, PH01000078G0240,
PH01000078G0530, PH01000078G0810, PH01000081G0810, PH01000083G0510, PH01000086G0160, PH01000087G1370, PH01000089G1400, PH01000090G1240, PH01000092G0400, PH01000093G0190, PH01000093G0840, PH01000094G0860, PH01000094G1690, PH01000095G1560, PH01000096G1780, PH01000098G0020, PH01000098G0880, PH01000102G0110, PH01000102G1200, PH01000104G1550, PH01000107G1760, PH01000109G0110, PH01000109G0840, PH01000109G1180, PH01000110G0260,
PH01000110G1470, PH01000111G0850, PH01000112G0430, PH01000113G1270, PH01000115G0530, PH01000117G1170, PH01000120G1470, PH01000120G1560, PH01000122G0280, PH01000125G1510, PH01000129G0650, PH01000129G0930, PH01000129G0940, PH01000132G0780, PH01000133G1500, PH01000136G1370, PH01000140G0540, PH01000141G0020, PH01000141G0510, PH01000144G0760, PH01000144G0770, PH01000148G0350, PH01000149G0040, PH01000150G0030, PH01000156G0850,
PH01000157G1260, PH01000161G0100, PH01000161G0570, PH01000162G0320, PH01000163G0880, PH01000164G0490, PH01000166G0700, PH01000167G0760, PH01000168G0490, PH01000169G0700, PH01000169G1360, PH01000172G1020, PH01000173G0130, PH01000173G0210, PH01000173G1210, PH01000176G0610, PH01000176G0870, PH01000181G1030, PH01000183G1320, PH01000188G0670, PH01000188G0960, PH01000192G1350, PH01000193G0320, PH01000194G0730, PH01000195G0800,
PH01000195G0960, PH01000197G1460, PH01000207G0010, PH01000207G1070, PH01000209G0200, PH01000209G0300, PH01000211G0150, PH01000211G0720, PH01000216G0830, PH01000216G1280, PH01000217G0720, PH01000220G0710, PH01000223G1200, PH01000224G0580, PH01000224G0720, PH01000224G0780, PH01000225G1470, PH01000226G0630, PH01000227G1380, PH01000229G0830, PH01000231G1040, PH01000233G0340, PH01000236G1010, PH01000236G1170, PH01000243G0600,
PH01000243G0740, PH01000244G0300, PH01000245G0870, PH01000247G0910, PH01000249G0480, PH01000251G1080, PH01000256G0260, PH01000258G0070, PH01000259G0090, PH01000259G0140, PH01000260G0480, PH01000269G1000, PH01000271G0420, PH01000271G0610, PH01000277G1000, PH01000277G1020, PH01000279G0580, PH01000280G0610, PH01000284G1150, PH01000285G1100, PH01000286G0100, PH01000290G0630, PH01000291G0790, PH01000294G0590, PH01000296G0110,
PH01000297G0790, PH01000299G0430, PH01000299G1220, PH01000300G0400, PH01000304G0790, PH01000306G1290, PH01000307G0850, PH01000308G0440, PH01000309G1160, PH01000316G0850, PH01000316G0940, PH01000319G0230, PH01000321G0310, PH01000324G0830, PH01000326G0320, PH01000327G0710, PH01000329G0210, PH01000337G0050, PH01000339G0320, PH01000340G0370, PH01000345G0370, PH01000347G1190, PH01000349G0450, PH01000351G1060, PH01000353G0690,
PH01000354G0430, PH01000354G0440, PH01000356G0410, PH01000357G0760, PH01000362G0960, PH01000367G0180, PH01000370G0170, PH01000371G0120, PH01000374G0210, PH01000383G0010, PH01000383G0480, PH01000391G0370, PH01000394G0380, PH01000399G0130, PH01000401G0370, PH01000407G0210, PH01000408G0610, PH01000411G0170, PH01000413G0950, PH01000416G0270, PH01000416G0840, PH01000417G0610, PH01000421G0300, PH01000422G0320, PH01000424G0040,
PH01000426G0920, PH01000428G0090, PH01000433G0010, PH01000433G0620, PH01000436G1020, PH01000438G0100, PH01000438G0780, PH01000438G0870, PH01000441G0440, PH01000446G0770, PH01000447G0780, PH01000449G0240, PH01000449G0360, PH01000451G0780, PH01000462G0390, PH01000463G0070, PH01000465G0590, PH01000465G0820, PH01000467G0650, PH01000468G0670, PH01000482G0700, PH01000484G0010, PH01000487G0060, PH01000489G0600, PH01000490G0700,
PH01000490G0890, PH01000495G0780, PH01000496G0060, PH01000496G0400, PH01000496G0830, PH01000497G0750, PH01000499G0750, PH01000500G0280, PH01000502G0520, PH01000503G0980, PH01000509G0820, PH01000522G0230, PH01000524G0430, PH01000533G0580, PH01000535G0680, PH01000541G0760, PH01000545G0710, PH01000546G0950, PH01000553G0440, PH01000554G0460, PH01000556G0330, PH01000558G0810, PH01000559G0940, PH01000565G0360, PH01000567G0300,
PH01000573G0170, PH01000573G0760, PH01000575G0800, PH01000581G0400, PH01000581G0810, PH01000582G0630, PH01000585G0730, PH01000585G0840, PH01000604G0940, PH01000605G0550, PH01000606G0390, PH01000609G0150, PH01000614G0160, PH01000614G0610, PH01000615G0230, PH01000616G0330, PH01000623G0490, PH01000623G0600, PH01000625G0750, PH01000626G0430, PH01000627G0380, PH01000629G0170, PH01000630G0430, PH01000632G0380, PH01000636G0290,
PH01000639G0680, PH01000649G0580, PH01000659G0320, PH01000663G0690, PH01000665G0760, PH01000667G0080, PH01000668G0390, PH01000670G0270, PH01000672G0410, PH01000672G0510, PH01000674G0410, PH01000677G0430, PH01000682G0610, PH01000683G0300, PH01000685G0210, PH01000690G0520, PH01000696G0080, PH01000703G0260, PH01000703G0370, PH01000706G0540, PH01000707G0460, PH01000710G0650, PH01000711G0660, PH01000711G0690, PH01000716G0270,
PH01000723G0460, PH01000728G0330, PH01000732G0050, PH01000732G0640, PH01000733G0140, PH01000735G0110, PH01000740G0230, PH01000742G0480, PH01000749G0570, PH01000767G0400, PH01000778G0440, PH01000781G0820, PH01000783G0370, PH01000788G0760, PH01000791G0860, PH01000794G0680, PH01000795G0110, PH01000795G0620, PH01000797G0460, PH01000803G0160, PH01000803G0460, PH01000804G0440, PH01000810G0700, PH01000818G0490, PH01000824G0600,
PH01000824G0690, PH01000828G0130, PH01000828G0320, PH01000829G0630, PH01000835G0700, PH01000836G0640, PH01000838G0460, PH01000839G0030, PH01000840G0640, PH01000841G0690, PH01000846G0360, PH01000846G0470, PH01000847G0150, PH01000860G0510, PH01000863G0730, PH01000868G0420, PH01000872G0590, PH01000873G0510, PH01000875G0300, PH01000877G0650, PH01000881G0100, PH01000881G0580, PH01000882G0090, PH01000885G0050, PH01000887G0360,
PH01000887G0620, PH01000890G0830, PH01000891G0010, PH01000891G0520, PH01000891G0640, PH01000893G0280, PH01000894G0740, PH01000901G0230, PH01000906G0170, PH01000913G0140, PH01000914G0240, PH01000918G0580, PH01000921G0360, PH01000925G0590, PH01000930G0020, PH01000941G0320, PH01000941G0590, PH01000946G0050, PH01000946G0230, PH01000950G0430, PH01000955G0520, PH01000956G0430, PH01000959G0390, PH01000964G0430, PH01000970G0370,
PH01000970G0620, PH01000972G0310, PH01000973G0500, PH01000974G0220, PH01000979G0600, PH01000980G0300, PH01000986G0100, PH01000993G0280, PH01000993G0660, PH01000994G0320, PH01001000G0430, PH01001003G0510, PH01001009G0700, PH01001010G0020, PH01001011G0470, PH01001024G0050, PH01001025G0100, PH01001032G0130, PH01001034G0230, PH01001038G0080, PH01001041G0230, PH01001046G0480, PH01001048G0160, PH01001049G0620, PH01001058G0610,
PH01001065G0430, PH01001067G0170, PH01001071G0480, PH01001079G0490, PH01001083G0520, PH01001085G0160, PH01001099G0110, PH01001099G0640, PH01001102G0470, PH01001104G0540, PH01001109G0130, PH01001111G0030, PH01001116G0520, PH01001119G0270, PH01001125G0430, PH01001126G0450, PH01001131G0060, PH01001134G0580, PH01001142G0610, PH01001149G0520, PH01001154G0030, PH01001156G0580, PH01001159G0070, PH01001159G0530, PH01001172G0310,
PH01001173G0080, PH01001174G0380, PH01001184G0510, PH01001188G0490, PH01001189G0340, PH01001206G0600, PH01001211G0120, PH01001214G0190, PH01001217G0370, PH01001228G0130, PH01001228G0150, PH01001235G0160, PH01001235G0180, PH01001239G0200, PH01001250G0420, PH01001251G0190, PH01001258G0050, PH01001259G0240, PH01001271G0230, PH01001273G0410, PH01001288G0030, PH01001292G0040, PH01001297G0190, PH01001298G0150, PH01001304G0090,
PH01001306G0070, PH01001308G0380, PH01001311G0450, PH01001321G0320, PH01001328G0200, PH01001340G0360, PH01001344G0010, PH01001347G0250, PH01001348G0600, PH01001350G0010, PH01001353G0060, PH01001353G0270, PH01001365G0550, PH01001371G0200, PH01001372G0050, PH01001372G0100, PH01001375G0040, PH01001380G0030, PH01001391G0410, PH01001401G0190, PH01001410G0210, PH01001413G0470, PH01001416G0280, PH01001418G0430, PH01001428G0300,
PH01001431G0080, PH01001431G0100, PH01001431G0330, PH01001444G0400, PH01001446G0280, PH01001452G0370, PH01001453G0010, PH01001459G0120, PH01001459G0340, PH01001461G0400, PH01001463G0120, PH01001474G0010, PH01001490G0240, PH01001490G0250, PH01001494G0360, PH01001502G0210, PH01001504G0170, PH01001507G0560, PH01001512G0230, PH01001514G0390, PH01001519G0080, PH01001520G0060, PH01001520G0190, PH01001521G0050, PH01001522G0120,
PH01001523G0390, PH01001527G0020, PH01001538G0180, PH01001542G0170, PH01001555G0250, PH01001561G0180, PH01001564G0280, PH01001566G0150, PH01001573G0470, PH01001579G0460, PH01001584G0340, PH01001600G0220, PH01001605G0310, PH01001608G0330, PH01001610G0530, PH01001622G0130, PH01001624G0390, PH01001631G0150, PH01001631G0280, PH01001636G0190, PH01001638G0140, PH01001658G0060, PH01001658G0110, PH01001672G0300, PH01001676G0100,
PH01001686G0330, PH01001696G0220, PH01001721G0190, PH01001722G0290, PH01001722G0420, PH01001737G0190, PH01001737G0390, PH01001743G0130, PH01001745G0160, PH01001748G0210, PH01001750G0010, PH01001757G0240, PH01001762G0300, PH01001766G0240, PH01001787G0140, PH01001792G0060, PH01001798G0260, PH01001799G0100, PH01001802G0040, PH01001811G0060, PH01001815G0200, PH01001817G0120, PH01001818G0260, PH01001819G0370, PH01001842G0060,
PH01001842G0180, PH01001852G0110, PH01001858G0110, PH01001863G0110, PH01001866G0300, PH01001873G0320, PH01001874G0120, PH01001874G0300, PH01001881G0290, PH01001886G0250, PH01001900G0100, PH01001902G0120, PH01001907G0340, PH01001913G0350, PH01001918G0120, PH01001918G0300, PH01001932G0190, PH01001933G0030, PH01001938G0370, PH01001939G0280, PH01001943G0150, PH01001947G0140, PH01001947G0150, PH01001950G0080, PH01001962G0360,
PH01001963G0100, PH01001963G0320, PH01001968G0340, PH01001974G0260, PH01001990G0120, PH01001991G0330, PH01001995G0120, PH01002002G0100, PH01002005G0300, PH01002015G0040, PH01002035G0390, PH01002036G0040, PH01002045G0230, PH01002076G0160, PH01002078G0040, PH01002078G0100, PH01002083G0430, PH01002085G0060, PH01002085G0130, PH01002085G0320, PH01002087G0030, PH01002090G0210, PH01002096G0070, PH01002105G0330, PH01002106G0290,
PH01002113G0100, PH01002116G0120, PH01002121G0220, PH01002124G0110, PH01002125G0250, PH01002133G0180, PH01002158G0320, PH01002166G0010, PH01002167G0230, PH01002183G0230, PH01002202G0190, PH01002216G0160, PH01002220G0280, PH01002221G0150, PH01002235G0140, PH01002239G0180, PH01002243G0260, PH01002245G0100, PH01002245G0250, PH01002251G0150, PH01002263G0260, PH01002263G0370, PH01002278G0240, PH01002292G0370, PH01002308G0070,
PH01002336G0270, PH01002340G0320, PH01002344G0080, PH01002358G0080, PH01002361G0050, PH01002367G0110, PH01002383G0120, PH01002393G0210, PH01002397G0070, PH01002417G0100, PH01002427G0020, PH01002434G0010, PH01002435G0020, PH01002444G0270, PH01002445G0060, PH01002456G0150, PH01002472G0200, PH01002518G0270, PH01002521G0070, PH01002528G0290, PH01002543G0190, PH01002545G0290, PH01002605G0040, PH01002609G0090, PH01002612G0250,
PH01002626G0240, PH01002634G0020, PH01002635G0220, PH01002639G0010, PH01002641G0220, PH01002671G0200, PH01002685G0050, PH01002689G0060, PH01002728G0040, PH01002747G0140, PH01002763G0340, PH01002766G0170, PH01002784G0240, PH01002809G0350, PH01002828G0040, PH01002850G0170, PH01002853G0160, PH01002854G0120, PH01002858G0120, PH01002866G0210, PH01002872G0250, PH01002883G0050, PH01002884G0130, PH01002887G0070, PH01002905G0010,
PH01002905G0070, PH01002908G0200, PH01002944G0190, PH01002945G0240, PH01002980G0150, PH01003023G0010, PH01003032G0190, PH01003039G0150, PH01003048G0070, PH01003069G0150, PH01003087G0190, PH01003107G0020, PH01003111G0200, PH01003116G0060, PH01003123G0140, PH01003129G0190, PH01003148G0110, PH01003155G0210, PH01003159G0210, PH01003178G0010, PH01003206G0160, PH01003212G0120, PH01003216G0090, PH01003235G0020, PH01003244G0020,
PH01003246G0120, PH01003268G0030, PH01003291G0100, PH01003297G0190, PH01003366G0140, PH01003370G0060, PH01003384G0160, PH01003390G0020, PH01003420G0060, PH01003431G0070, PH01003437G0040, PH01003443G0210, PH01003485G0050, PH01003497G0070, PH01003518G0190, PH01003569G0110, PH01003580G0100, PH01003628G0150, PH01003628G0160, PH01003638G0120, PH01003657G0070, PH01003708G0150, PH01003715G0150, PH01003742G0070, PH01003768G0040,
PH01003789G0060, PH01003798G0030, PH01003804G0120, PH01003810G0050, PH01003853G0030, PH01003854G0140, PH01003899G0020, PH01003910G0110, PH01003917G0020, PH01003941G0120, PH01003942G0020, PH01003968G0120, PH01004014G0080, PH01004021G0080, PH01004023G0160, PH01004045G0180, PH01004049G0090, PH01004058G0120, PH01004123G0090, PH01004140G0140, PH01004165G0090, PH01004252G0100, PH01004255G0200, PH01004315G0030, PH01004326G0160,
PH01004341G0010, PH01004355G0080, PH01004403G0090, PH01004414G0080, PH01004414G0150, PH01004491G0010, PH01004504G0040, PH01004566G0080, PH01004568G0140, PH01004584G0030, PH01004709G0070, PH01004749G0020, PH01004762G0030, PH01004769G0130, PH01004802G0130, PH01004825G0130, PH01004834G0080, PH01004904G0030, PH01004926G0010, PH01004926G0040, PH01004929G0060, PH01004950G0010, PH01004956G0070, PH01004986G0060, PH01005012G0050,
PH01005013G0060, PH01005090G0060, PH01005092G0020, PH01005099G0030, PH01005139G0110, PH01005143G0110, PH01005158G0050, PH01005281G0050, PH01005309G0010, PH01005309G0060, PH01005347G0090, PH01005385G0080, PH01005387G0020, PH01005433G0070, PH01005471G0060, PH01005526G0070, PH01005560G0090, PH01005763G0020, PH01005840G0020, PH01005855G0010, PH01005860G0050, PH01005895G0010, PH01005947G0010, PH01006091G0020, PH01006177G0020,
PH01006257G0020, PH01006328G0050, PH01006483G0010, PH01006543G0040, PH01006557G0010, PH01006740G0010, PH01006812G0030, PH01006922G0010, PH01006966G0010, PH01006977G0020, PH01007571G0010, PH01009224G0020, PH01010078G0020, PH01016682G0010, PH01022811G0010, PH01050909G0010, PH01149378G0010
